Pathway: T cell receptor signaling pathway - Microtus oregoni (creeping vole)
KEGG pathway morg04660
Organism: Microtus oregoni (creeping vole) (Eukaryotes > Animals > Mammals > Rodents)
Genes are placed on KEGG's reference pathway by orthology. The organism may not use every step.
Class: Organismal Systems > Immune system

Interactions and regulation (reference wiring, genes placed by orthology)
Key: -> activation, -| inhibition, => induced expression, =| repressed expression, --- binding, -+- dissociation, ..> indirect effect, -/- lost interaction, ... state change.
Ptprc -> Lck; Fyn (dephosphorylation)
Fyn -> Lck; 121450851 [ZAP70] (phosphorylation)
Lck -> 121450851 [ZAP70] (phosphorylation)
121450851 [ZAP70] --- Cd247; Dlg1
121450851 [ZAP70] -> Mapk14 group (Mapk14, Mapk13, Mapk12, Mapk11); Lat; Lcp2 (phosphorylation)
Cd247 --- Fyn (phosphorylation)
Dlg1 --- Mapk14 group
Mapk14 group -> Nfatc2/Nfatc1/Nfatc3 (indirect effect)
Nfatc2/Nfatc1/Nfatc3 => Il2; Il4; Il5; Il10; Ifng; Csf2; Tnf; Cdk4/121461982 [CDK4]
Lat --- Grap2
Grap2 --- Lcp2
Cd4/Cd8a/Cd8b --- Lck
Cd3e --- Fyn (phosphorylation)
Cblb -| Lck; Fyn (ubiquitination)
Cblb -| 121450851 [ZAP70] (ubiquitination)
Nck1/Nck2 --- Lcp2
Nck1/Nck2 -> Pak2 group (Pak2, Pak3, Pak4, Pak5, 121447291 [PAK1], 121458901 [PAK1], 121439805 [PAK3], 121465803 [PAK6]) (phosphorylation)
Grb2/121463365 [GRB2] --- Lat
Grb2/121463365 [GRB2] -> Sos1/Sos2
Sos1/Sos2 -> Rasgrp1
Rasgrp1 -> Hras/Kras/Nras
Hras/Kras/Nras ..> Fos/Jun
Hras/Kras/Nras -> Raf1
Raf1 -> Map2k1/Map2k2 (phosphorylation)
Map2k1/Map2k2 -> Mapk3/Mapk1 (phosphorylation)
Mapk3/Mapk1 -> Fos/Jun (phosphorylation)
Fos/Jun => Il2; Il4; Il5; Il10; Ifng; Csf2; Tnf; Cdk4/121461982 [CDK4]
Itk/Tec --- Lcp2
Itk/Tec -> Vav3/Vav1/Vav2; Plcg1 (phosphorylation)
Vav3/Vav1/Vav2 --- Lcp2
Vav3/Vav1/Vav2 -> Cdc42/Rhoa/121439342 [RHOA]
Plcg1 --- Lcp2; Lat
Plcg1 is linked to Prkcq and Rasgrp1 via Diacylglycerol
Plcg1 -> D-myo-Inositol 1,4,5-trisphosphate
Prkcq -> Map3k7
Prkcq -> 121446325 [CARD11]/121465050 [CARD11] (phosphorylation)
Map3k7 -> Ikbkb (phosphorylation)
Ikbkb phosphorylates Nfkbib/Nfkbia/Nfkbie
Nfkbib/Nfkbia/Nfkbie -+- Nfkb1/Rela
Nfkb1/Rela => Il2; Il4; Il5; Il10; Ifng; Csf2; Tnf; Cdk4/121461982 [CDK4]
Calcium cation -> Ppp3cb group (Ppp3cb, Ppp3ca, Ppp3cc, Ppp3r2, Ppp3r1)
Ppp3cb group -> Nfatc2/Nfatc1/Nfatc3 (dephosphorylation)
Ptpn6 group (Ptpn6, Ptpn11, 121444074 [PTPN11], 121445401 [PTPN11], 121445448 [PTPN11], 121445466 [PTPN11], 121445498 [PTPN11], 121445512 [PTPN11], 121445529 [PTPN11], 121446943 [PTPN11]) --- Ctla4
Ptpn6 group -| 121450851 [ZAP70]; Cd247; Pik3ca group (Pik3ca, Pik3cb, Pik3r1, Pik3r2, 121441780 [PIK3CA_B_D], 121448116 [PIK3CA_B_D], 121448002 [PIK3R1_2_3]) (dephosphorylation)
Pik3ca group is linked to Akt1/Akt3/Akt2 via Phosphatidylinositol-3,4,5-trisphosphate
Pik3ca group is linked to Pdpk1 (relation type not given)
Pdpk1 -> Akt1/Akt3/Akt2 (phosphorylation)
Akt1/Akt3/Akt2 -| Gsk3b (phosphorylation)
Akt1/Akt3/Akt2 -> Map3k8 (phosphorylation)
Map3k8 -> Map3k14 (phosphorylation)
Map3k14 -> the complex of Ikbkb + 121437198 [IKBKG]/121440264 [IKBKG] + Chuk (phosphorylation)
Gsk3b -| Nfatc2/Nfatc1/Nfatc3 (phosphorylation)
Bcl10 --- Map3k7
the complex of Malt1/121440582 [MALT1] + Bcl10 + 121446325 [CARD11]/121465050 [CARD11] -> 121437198 [IKBKG]/121440264 [IKBKG] (ubiquitination)
Map2k7 -> Map3k7; Mapk10/Mapk8/Mapk9 (phosphorylation)
Mapk10/Mapk8/Mapk9 -> Fos/Jun (phosphorylation)
Icos -> 121437366 [TNFSF5]/121437564 [TNFSF5]; Pik3ca group
Cd28 -> Grb2/121463365 [GRB2]; Pik3ca group
Ppp2ca group (Ppp2ca, Ppp2cb, Ppp2r1b, Ppp2r1a, Ppp2r2c, Ppp2r2a, Ppp2r2d, Ppp2r3c, Ppp2r3b, Ppp2r3a, Ppp2r5c, Ppp2r5a, Ppp2r5d, Ppp2r5e, Ppp2r5b, 121442259 [PPP2R2], 121453633 [PPP2R2], 121458392 [PPP2R2]) -| Akt1/Akt3/Akt2 (dephosphorylation)

Genes
121441780: phosphatidylinositol 4,5-bisphosphate 3-kinase catalytic subunit delta isoform-like [K00922; EC 2.7.1.153]
121448116: phosphatidylinositol 4,5-bisphosphate 3-kinase catalytic subunit delta isoform isoform X1 [K00922; EC 2.7.1.153]
Pik3ca (121453059): phosphatidylinositol 4,5-bisphosphate 3-kinase catalytic subunit alpha isoform [K00922; EC 2.7.1.153]
Pik3cb (121464321): phosphatidylinositol 4,5-bisphosphate 3-kinase catalytic subunit beta isoform isoform X1 [K00922; EC 2.7.1.153]
Plcg1 (121460138): 1-phosphatidylinositol 4,5-bisphosphate phosphodiesterase gamma-1 isoform X1 [K01116; EC 3.1.4.11]
121461982: cyclin-dependent kinase 4-like [K02089; EC 2.7.11.22]
Cdk4 (121463961): cyclin-dependent kinase 4 [K02089; EC 2.7.11.22]
Nfkb1 (121450269): nuclear factor NF-kappa-B p105 subunit isoform X1 [K02580]
Nfkbib (121449504): NF-kappa-B inhibitor beta [K02581]
121448002: phosphatidylinositol 3-kinase regulatory subunit gamma isoform X1 [K02649]
Pik3r1 (121455952): phosphatidylinositol 3-kinase regulatory subunit alpha isoform X1 [K02649]
Pik3r2 (121462841): phosphatidylinositol 3-kinase regulatory subunit beta [K02649]
Hras (121458090): GTPase HRas [K02833]
Gsk3b (121461919): glycogen synthase kinase-3 beta isoform X1 [K03083; EC 2.7.11.26]
Sos1 (121432861): son of sevenless homolog 1 isoform X1 [K03099]
Sos2 (121452307): son of sevenless homolog 2 isoform X1 [K03099]
Tnf (121435312): tumor necrosis factor isoform X1 [K03156]
121437366: CD40 ligand-like [K03161]
121437564: CD40 ligand-like [K03161]
Ppp2r1b (121438281): serine/threonine-protein phosphatase 2A 65 kDa regulatory subunit A beta isoform isoform X1 [K03456]
Ppp2r1a (121449197): serine/threonine-protein phosphatase 2A 65 kDa regulatory subunit A alpha isoform [K03456]
Ppp3cb (121438600): serine/threonine-protein phosphatase 2B catalytic subunit beta isoform isoform X1 [K04348; EC 3.1.3.16]
Ppp3ca (121453244): serine/threonine-protein phosphatase 2B catalytic subunit alpha isoform isoform X1 [K04348; EC 3.1.3.16]
Ppp3cc (121461739): serine/threonine-protein phosphatase 2B catalytic subunit gamma isoform isoform X1 [K04348; EC 3.1.3.16]
Rasgrp1 (121465582): RAS guanyl-releasing protein 1 [K04350]
Ppp2r2c (121436473): protein phosphatase 2, regulatory subunit B, gamma isoform X1 [K04354]
121442259: serine/threonine-protein phosphatase 2A 55 kDa regulatory subunit B beta isoform isoform X1 [K04354]
121453633: serine/threonine-protein phosphatase 2A 55 kDa regulatory subunit B beta isoform isoform X1 [K04354]
Ppp2r2a (121457440): serine/threonine-protein phosphatase 2A 55 kDa regulatory subunit B alpha isoform [K04354]
Ppp2r2d (121457507): serine/threonine-protein phosphatase 2A 55 kDa regulatory subunit B delta isoform isoform X1 [K04354]
121458392: serine/threonine-protein phosphatase 2A 55 kDa regulatory subunit B delta isoform-like [K04354]
Grb2 (121436142): growth factor receptor-bound protein 2 [K04364]
121463365: growth factor receptor-bound protein 2-like [K04364]
Raf1 (121443425): RAF proto-oncogene serine/threonine-protein kinase isoform X1 [K04366; EC 2.7.11.1]
Map2k1 (121466018): dual specificity mitogen-activated protein kinase kinase 1 [K04368; EC 2.7.12.2]
Map2k2 (121459389): dual specificity mitogen-activated protein kinase kinase 2 [K04369; EC 2.7.12.2]
Mapk3 (121458143): mitogen-activated protein kinase 3 [K04371; EC 2.7.11.24]
Mapk1 (121464725): mitogen-activated protein kinase 1 [K04371; EC 2.7.11.24]
Fos (121452580): proto-oncogene c-Fos [K04379]
Ppp2ca (121457153): serine/threonine-protein phosphatase 2A catalytic subunit alpha isoform [K04382; EC 3.1.3.16]
Ppp2cb (121462294): serine/threonine-protein phosphatase 2A catalytic subunit beta isoform isoform X1 [K04382; EC 3.1.3.16]
Cdc42 (121448012): cell division control protein 42 homolog isoform X1 [K04393]
121447291: serine/threonine-protein kinase PAK 1 [K04409; EC 2.7.11.1]
121458901: serine/threonine-protein kinase PAK 1 [K04409; EC 2.7.11.1]
Pak2 (121461945): serine/threonine-protein kinase PAK 2 [K04410; EC 2.7.11.1]
Map3k8 (121440744): mitogen-activated protein kinase kinase kinase 8 [K04415; EC 2.7.11.25]
Map3k7 (121458412): mitogen-activated protein kinase kinase kinase 7 isoform X1 [K04427; EC 2.7.11.25]
Map2k7 (121464926): dual specificity mitogen-activated protein kinase kinase 7 isoform X1 [K04431; EC 2.7.12.2]
Mapk10 (121440925): mitogen-activated protein kinase 10 isoform X1 [K04440; EC 2.7.11.24]
Mapk8 (121455025): mitogen-activated protein kinase 8 isoform X1 [K04440; EC 2.7.11.24]
Mapk9 (121456117): mitogen-activated protein kinase 9 isoform X1 [K04440; EC 2.7.11.24]
Mapk14 (121435212): mitogen-activated protein kinase 14 isoform X1 [K04441; EC 2.7.11.24]
Mapk13 (121435574): mitogen-activated protein kinase 13 [K04441; EC 2.7.11.24]
Mapk12 (121461212): mitogen-activated protein kinase 12 isoform X1 [K04441; EC 2.7.11.24]
Mapk11 (121461365): mitogen-activated protein kinase 11 isoform X1 [K04441; EC 2.7.11.24]
Nfatc1 (121440145): nuclear factor of activated T-cells, cytoplasmic 1 isoform X1 [K04446]
Jun (121448148): transcription factor AP-1 [K04448]
Akt1 (121434429): RAC-alpha serine/threonine-protein kinase [K04456; EC 2.7.11.1]
Akt3 (121435875): RAC-gamma serine/threonine-protein kinase isoform X1 [K04456; EC 2.7.11.1]
Akt2 (121449224): RAC-beta serine/threonine-protein kinase isoform X1 [K04456; EC 2.7.11.1]
Map3k14 (121436161): mitogen-activated protein kinase kinase kinase 14 isoform X1 [K04466; EC 2.7.11.25]
Chuk (121454691): inhibitor of nuclear factor kappa-B kinase subunit alpha isoform X1 [K04467; EC 2.7.11.10]
121439342: transforming protein RhoA-like isoform X1 [K04513]
Rhoa (121464173): transforming protein RhoA [K04513]
Ifng (121456003): interferon gamma [K04687]
Nfkbia (121452602): NF-kappa-B inhibitor alpha [K04734]
Rela (121454688): transcription factor p65 isoform X1 [K04735]
Csf2 (121456106): granulocyte-macrophage colony-stimulating factor isoform X1 [K05427]
Il5 (121456364): interleukin-5 [K05428]
Il2 (121452714): interleukin-2 [K05429]
Il4 (121445651): interleukin-4 [K05430]
Il10 (121446440): interleukin-10 [K05443]
Ptpn6 (121435832): tyrosine-protein phosphatase non-receptor type 6 isoform X1 [K05697; EC 3.1.3.48]
Fyn (121449300): tyrosine-protein kinase Fyn isoform X1 [K05703; EC 2.7.10.2]
Vav3 (121450228): guanine nucleotide exchange factor VAV3 isoform X1 [K05730]
Vav1 (121459399): proto-oncogene vav [K05730]
Vav2 (121462677): guanine nucleotide exchange factor VAV2 isoform X1 [K05730]
121439805: serine/threonine-protein kinase PAK 3-like [K05733; EC 2.7.11.1]
Pak3 (121444017): serine/threonine-protein kinase PAK 3 isoform X1 [K05733; EC 2.7.11.1]
Pak4 (121450019): serine/threonine-protein kinase PAK 4 [K05734; EC 2.7.11.1]
121465803: serine/threonine-protein kinase PAK 6 [K05735; EC 2.7.11.1]
Pak5 (121460477): serine/threonine-protein kinase PAK 5 isoform X1 [K05736; EC 2.7.11.1]
Lck (121448144): tyrosine-protein kinase Lck [K05856; EC 2.7.10.2]
Nfkbie (121450806): NF-kappa-B inhibitor epsilon [K05872]
Ppp3r2 (121451753): calcineurin subunit B type 2 [K06268]
Ppp3r1 (121459616): calcineurin subunit B type 1 [K06268]
Pdpk1 (121463628): 3-phosphoinositide-dependent protein kinase 1 [K06276; EC 2.7.11.1]
Cd3d (121438266): T-cell surface glycoprotein CD3 delta chain [K06450]
Cd3e (121438262): T-cell surface glycoprotein CD3 epsilon chain [K06451]
Cd3g (121438265): T-cell surface glycoprotein CD3 gamma chain [K06452]
Cd247 (121455400): T-cell surface glycoprotein CD3 zeta chain [K06453]
Cd4 (121440366): T-cell surface glycoprotein CD4 [K06454]
Cd8a (121440856): T-cell surface glycoprotein CD8 alpha chain [K06458]
Cd8b (121441638): T-cell surface glycoprotein CD8 beta chain [K06459]
Cd28 (121452787): T-cell-specific surface glycoprotein CD28 [K06470]
Ptprc (121446215): receptor-type tyrosine-protein phosphatase C [K06478; EC 3.1.3.48]
Ctla4 (121453054): cytotoxic T-lymphocyte-associated protein 4 [K06538]
Icos (121452788): inducible T-cell co-stimulator [K06713]
Ikbkb (121462326): inhibitor of nuclear factor kappa-B kinase subunit beta [K07209; EC 2.7.11.10]
121437198: inhibitor of nuclear factor kappa-B kinase subunit gamma [K07210]
121440264: inhibitor of nuclear factor kappa-B kinase subunit gamma [K07210]
121444074: LOW QUALITY PROTEIN: tyrosine-protein phosphatase non-receptor type 11-like [K07293; EC 3.1.3.48]
121445401: tyrosine-protein phosphatase non-receptor type 11-like [K07293; EC 3.1.3.48]
121445448: tyrosine-protein phosphatase non-receptor type 11-like [K07293; EC 3.1.3.48]
121445466: tyrosine-protein phosphatase non-receptor type 11-like [K07293; EC 3.1.3.48]
121445498: tyrosine-protein phosphatase non-receptor type 11-like [K07293; EC 3.1.3.48]
121445512: tyrosine-protein phosphatase non-receptor type 11-like [K07293; EC 3.1.3.48]
121445529: tyrosine-protein phosphatase non-receptor type 11-like [K07293; EC 3.1.3.48]
Ptpn11 (121445850): tyrosine-protein phosphatase non-receptor type 11 isoform X1 [K07293; EC 3.1.3.48]
121446943: LOW QUALITY PROTEIN: tyrosine-protein phosphatase non-receptor type 11-like [K07293; EC 3.1.3.48]
121450851: tyrosine-protein kinase ZAP-70 [K07360; EC 2.7.10.2]
Lcp2 (121463809): lymphocyte cytosolic protein 2 [K07361]
Lat (121457992): linker for activation of T-cells family member 1 isoform X1 [K07362]
Itk (121463768): IL2-inducible T-cell kinase [K07363; EC 2.7.10.2]
Tec (121460745): tyrosine-protein kinase Tec [K07364; EC 2.7.10.2]
Nck1 (121464264): NCK adaptor protein 1 [K07365]
Grap2 (121461330): GRB2-related adapter protein 2 [K07366]
121446325: caspase recruitment domain-containing protein 11 [K07367]
121465050: caspase recruitment domain-containing protein 11 [K07367]
Bcl10 (121452761): B-cell lymphoma/leukemia 10 [K07368]
Malt1 (121438805): mucosa-associated lymphoid tissue lymphoma translocation protein 1 isoform X1 [K07369; EC 3.4.22.-]
121440582: mucosa-associated lymphoid tissue lymphoma translocation protein 1 [K07369; EC 3.4.22.-]
Kras (121466497): GTPase KRas isoform X1 [K07827]
Nras (121437938): GTPase NRas [K07828]
Ppp2r3c (121452278): serine/threonine-protein phosphatase 2A regulatory subunit B'' subunit gamma [K11583]
Ppp2r3b (121455096): serine/threonine-protein phosphatase 2A regulatory subunit B'' subunit beta isoform X1 [K11583]
Ppp2r3a (121464273): serine/threonine-protein phosphatase 2A regulatory subunit B'' subunit alpha isoform X1 [K11583]
Ppp2r5c (121434405): serine/threonine-protein phosphatase 2A 56 kDa regulatory subunit gamma isoform isoform X1 [K11584]
Ppp2r5a (121435833): serine/threonine-protein phosphatase 2A 56 kDa regulatory subunit alpha isoform [K11584]
Ppp2r5d (121450864): serine/threonine-protein phosphatase 2A 56 kDa regulatory subunit delta isoform isoform X1 [K11584]
Ppp2r5e (121452145): serine/threonine-protein phosphatase 2A 56 kDa regulatory subunit epsilon isoform [K11584]
Ppp2r5b (121454177): serine/threonine-protein phosphatase 2A 56 kDa regulatory subunit beta isoform [K11584]
Dlg1 (121461810): disks large homolog 1 isoform X1 [K12076]
Nfatc2 (121460203): nuclear factor of activated T-cells, cytoplasmic 2 [K17332]
Nfatc3 (121447567): nuclear factor of activated T-cells, cytoplasmic 3 isoform X1 [K17333]
Prkcq (121432622): novel protein kinase C theta type [K18052; EC 2.7.11.13]
Nck2 (121450819): NCK adaptor protein 2 [K19862]
Cblb (121461747): E3 ubiquitin-protein ligase CBL-B isoform X1 [K22517; EC 2.3.2.27]
